7,8-dihydroneopterin triphosphate biosynthesis in Micromonospora eburnea

Class: Cofactor biosynthesis. Proteins placed by automatic annotation (unreviewed entries).

Sub-pathway: 7,8-dihydroneopterin triphosphate from GTP
Step 1 of 1: GTP cyclohydrolase I (EC 3.5.4.16). Genes: folE (GA0070604_6017, A0A1C6VMR1)
  GTP + H2O = 7,8-dihydroneopterin 3'-triphosphate + formate + H(+) [RHEA:17473]
